Organism: Magnolia biondii
Source: MapMan bin assignment (PLAZA 5.0)

Subgroup 1 (1):
MBI07_g37056_MAGBIO

Subgroup 2 (2):
MBI02_g15396_MAGBIO, MBI05_g34358_MAGBIO

Subgroup 3 (1):
MBI02_g05872_MAGBIO

Subgroup 4 (1):
MBI07_g07819_MAGBIO

Granule-bound (amylose) (2):
MBI12_g20131_MAGBIO MBI04_g22062_MAGBIO

MapMan bin: Carbohydrate metabolism > starch metabolism > biosynthesis > starch synthase activities
Identifier: 3.2.2.4
Parent bin: Carbohydrate metabolism > starch metabolism > biosynthesis
Child terms with annotated genes: Carbohydrate metabolism > starch metabolism > biosynthesis > starch synthase activities > starch synthase (SSI) (1); Carbohydrate metabolism > starch metabolism > biosynthesis > starch synthase activities > starch synthase (SSII) (2); Carbohydrate metabolism > starch metabolism > biosynthesis > starch synthase activities > starch synthase (SSIII) (1); Carbohydrate metabolism > starch metabolism > biosynthesis > starch synthase activities > starch synthase (SSIV) (1); Carbohydrate metabolism > starch metabolism > biosynthesis > starch synthase activities > granule-bound starch (amylose) synthase (2)
